EMBL GEMs Clavibacter michiganensis subsp sepedonicus ATCC 33113: Inorganic Ion Transport and Metabolism
Organism: Clavibacter michiganensis subsp sepedonicus ATCC 33113
18 reactions and 6 genes.
The model file names no subsystems; reactions are grouped by the subsystem or pathway that their identifiers have in BiGG, VMH, KEGG or MetaCyc, so a group may be only a fragment of its pathway.

1. Cobalt (Co+2) transport out via proton antiport (periplasm)
   Co2+ [cytosol] + H+ [periplasm] → H+ [cytosol] + Co2+ [periplasm]
   Genes: WP_041464995.1

2. FMNH2-dependent monooxygenase, EC 1.14.14.5
   Reduced FMN + Isethionic acid + O2 → FMN + Glycolaldehyde + H+ + H2O + Sulfite  (cytosol)
   Genes: WP_012298875.1

3. FMNH2-dependent monooxygenase (methanesulfonate), EC 1.14.14.5
   Reduced FMN + Methanesulfonate + O2 → Formaldehyde + FMN + H+ + H2O + Sulfite  (cytosol)
   Genes: WP_012298875.1

4. FMNH2-dependent monooxygenase (ethanesulfonate)
   Ethanesulfonate + Reduced FMN + O2 → Acetaldehyde + FMN + H+ + H2O + Sulfite  (cytosol)
   Genes: WP_012298875.1

5. Iron (II) transport in via proton symport (periplasm)
   Fe2+ [periplasm] + H+ [periplasm] → Fe2+ [cytosol] + H+ [cytosol]
   Genes: WP_012298030.1

6. Potassium transport out via proton antiport (periplasm)
   Potassium [cytosol] + H+ [periplasm] → H+ [cytosol] + Potassium [periplasm]
   Genes: WP_041464800.1

7. Magnesium (Mg+2) ABC transporter (ubtake, periplasm), EC 3.6.3.2
   ATP [cytosol] + H2O [cytosol] + Magnesium [periplasm] → ADP [cytosol] + H+ [cytosol] + Magnesium [cytosol] + Phosphate [cytosol]
   Genes: WP_041464588.1

8. Manganese (Mn+2) transport out via proton antiport (periplasm)
   Mn2+ [cytosol] + H+ [periplasm] → H+ [cytosol] + Mn2+ [periplasm]
   Genes: WP_041464995.1

9. Sodium proton antiporter (H:NA is 2) (periplasm)
   Sodium [cytosol] + 2 H+ [periplasm] → 2 H+ [cytosol] + Sodium [periplasm]
   Genes: WP_041464672.1

10. Sodium transport out via proton antiport (cytoplasm to periplasm)
   Sodium [cytosol] + H+ [periplasm] → H+ [cytosol] + Sodium [periplasm]
   Genes: WP_041464800.1

11. Ammonia reversible transport (periplasm)
   Ammonium [periplasm] ⇌ Ammonium [cytosol]
   Genes: none (spontaneous)

12. Salmochelin S4 Fe III transport via ABC system periplasm
   ATP [cytosol] + H2O [cytosol] + Salmochelin-S4-Fe-III [periplasm] → ADP [cytosol] + H+ [cytosol] + Phosphate [cytosol] + Salmochelin-S4-Fe-III [cytosol]

13. Salmochelin S4 Fe III reduction Fe III unloading
   FADH2 + 2 Salmochelin-S4-Fe-III → FAD + 2 Fe2+ + 2 H+ + 2 Salmochelin-S4  (cytosol)

14. Salmochelin S4 transport secretion periplasm
   H+ [periplasm] + Salmochelin-S4 [periplasm] → H+ [cytosol] + Salmochelin-S4 [extracellular space]

15. Nickle (Ni+2) transport out via proton antiport (periplasm)
   Nickel [cytosol] + H+ [periplasm] → H+ [cytosol] + Nickel [periplasm]
   Genes: WP_041464995.1

16. Nickel (+2) transport in via permease (no H+)
   Nickel [periplasm] → Nickel [cytosol]

17. Zinc (Zn+2) transport out via proton antiport (periplasm)
   Zinc [cytosol] + H+ [periplasm] → H+ [cytosol] + Zinc [periplasm]
   Genes: WP_041464995.1

18. Zinc transport in via permease (no H+)
   Zinc [periplasm] → Zinc [cytosol]